A KEGG organism pathway
Organism: Turicimonas muris YL45 (Prokaryotes > Bacteria > Betaproteobacteria > Burkholderiales)
Genes are placed on KEGG's reference pathway by orthology. The organism may not use every step.
Only part of this genome's gene assignments is listed here.

[Reactions]
UDP-alpha-D-galactose <=> UDP-glucose. UDP-glucose <=> UDP-alpha-D-galactose (R00291, EC 5.1.3.2). Catalysed by UDP-glucose 4-epimerase: galE (I5Q81_09905).

This pathway is Galactose metabolism - Turicimonas muris YL45.
KEGG pathway tmuy00052
Class: Metabolism > Carbohydrate metabolism

[Modules complete in this genome]
UDP-Galf biosynthesis, UDP-Glc => UDP-Galf (M01004)
